# Carbon fixation in photosynthetic organisms - Crocosphaera watsonii
KEGG pathway cwa00710
Organism: Crocosphaera watsonii (Prokaryotes > Bacteria > Cyanobacteriota > Crocosphaera)
Projected from a reference pathway through KEGG orthologs, so not all of it need apply to this organism.
Class: Metabolism > Energy metabolism

Reductive pentose phosphate cycle (Calvin cycle) (module M00165, complete in this genome)
(1) CO2 + D-Ribulose 1,5-bisphosphate => 3-Phospho-D-glycerate. D-Ribulose 1,5-bisphosphate + CO2 + H2O <=> 2 3-Phospho-D-glycerate (R00024, EC 4.1.1.39). Catalysed by ribulose-bisphosphate carboxylase large chain: CwatDRAFT_2714; ribulose-bisphosphate carboxylase small chain: CwatDRAFT_2716.
(2) 3-Phospho-D-glycerate => 3-Phospho-D-glyceroyl phosphate. ATP + 3-Phospho-D-glycerate <=> ADP + 3-Phospho-D-glyceroyl phosphate (R01512, EC 2.7.2.3). Catalysed by phosphoglycerate kinase: CwatDRAFT_5524.
(3) 3-Phospho-D-glyceroyl phosphate => D-Glyceraldehyde 3-phosphate. D-Glyceraldehyde 3-phosphate + Orthophosphate + NAD+ <=> 3-Phospho-D-glyceroyl phosphate + NADH + H+ (R01061, EC 1.2.1.12, 1.2.1.59). Catalysed by glyceraldehyde 3-phosphate dehydrogenase (phosphorylating): CwatDRAFT_0790; glyceraldehyde-3-phosphate dehydrogenase (NAD(P)+) (phosphorylating): CwatDRAFT_0980. Alternatively: D-Glyceraldehyde 3-phosphate + Orthophosphate + NADP+ <=> 3-Phospho-D-glyceroyl phosphate + NADPH + H+ (R01063, EC 1.2.1.59). Catalysed by glyceraldehyde-3-phosphate dehydrogenase (NAD(P)+) (phosphorylating): CwatDRAFT_0980.
(4) D-Glyceraldehyde 3-phosphate <=> Glycerone phosphate (R01015, EC 5.3.1.1). Catalysed by triosephosphate isomerase (TIM): CwatDRAFT_1037.
(5) D-Glyceraldehyde 3-phosphate + Glycerone phosphate => D-Fructose 1,6-bisphosphate. D-Fructose 1,6-bisphosphate <=> Glycerone phosphate + D-Glyceraldehyde 3-phosphate (R01068, EC 4.1.2.13). Catalysed by fructose-bisphosphate aldolase, class I: CwatDRAFT_2319; fructose-bisphosphate aldolase, class II: CwatDRAFT_3318.
(6) D-Fructose 1,6-bisphosphate => D-Fructose 6-phosphate. D-Fructose 1,6-bisphosphate + H2O <=> D-Fructose 6-phosphate + Orthophosphate (R00762, EC 3.1.3.11). Catalysed by fructose-1,6-bisphosphatase I: CwatDRAFT_2789; fructose-1,6-bisphosphatase II / sedoheptulose-1,7-bisphosphatase: CwatDRAFT_3766.
(7) D-Fructose 6-phosphate + D-Glyceraldehyde 3-phosphate <=> D-Erythrose 4-phosphate + D-Xylulose 5-phosphate (R01067, EC 2.2.1.1). Catalysed by transketolase: CwatDRAFT_1329, CwatDRAFT_1330, CwatDRAFT_5430, CwatDRAFT_5431.
(8) D-Erythrose 4-phosphate + Glycerone phosphate => Sedoheptulose 1,7-bisphosphate. Sedoheptulose 1,7-bisphosphate <=> Glycerone phosphate + D-Erythrose 4-phosphate (R01829, EC 4.1.2.13). Catalysed by fructose-bisphosphate aldolase, class I: CwatDRAFT_2319; fructose-bisphosphate aldolase, class II: CwatDRAFT_3318.
(9) From the product of step 7: D-Erythrose 4-phosphate + D-Fructose 6-phosphate => Sedoheptulose 7-phosphate + D-Glyceraldehyde 3-phosphate. Sedoheptulose 7-phosphate + D-Glyceraldehyde 3-phosphate <=> D-Erythrose 4-phosphate + D-Fructose 6-phosphate (R08575, EC 2.2.1.2). Catalysed by transaldolase: CwatDRAFT_1392, CwatDRAFT_3782.
(10) From the product of step 8: Sedoheptulose 1,7-bisphosphate => Sedoheptulose 7-phosphate. Sedoheptulose 1,7-bisphosphate + H2O <=> Sedoheptulose 7-phosphate + Orthophosphate (R01845, EC 3.1.3.11, 3.1.3.37). Catalysed by fructose-1,6-bisphosphatase II / sedoheptulose-1,7-bisphosphatase: CwatDRAFT_3766.
(11) Sedoheptulose 7-phosphate + D-Glyceraldehyde 3-phosphate <=> D-Ribose 5-phosphate + D-Xylulose 5-phosphate (R01641, EC 2.2.1.1). Catalysed by transketolase: CwatDRAFT_1329, CwatDRAFT_1330, CwatDRAFT_5430, CwatDRAFT_5431.
(12) D-Ribose 5-phosphate <=> D-Ribulose 5-phosphate (R01056, EC 5.3.1.6). Catalysed by ribose 5-phosphate isomerase A: CwatDRAFT_1827.
(13) From the product of step 11: D-Xylulose 5-phosphate => D-Ribulose 5-phosphate. D-Ribulose 5-phosphate <=> D-Xylulose 5-phosphate (R01529, EC 5.1.3.1). Catalysed by ribulose-phosphate 3-epimerase: CwatDRAFT_4803.
(14) D-Ribulose 5-phosphate => D-Ribulose 1,5-bisphosphate. ATP + D-Ribulose 5-phosphate <=> ADP + D-Ribulose 1,5-bisphosphate (R01523, EC 2.7.1.19). Catalysed by phosphoribulokinase: CwatDRAFT_2598.

CAM (Crassulacean acid metabolism), dark (module M00168, complete in this genome)
(1) Phosphoenolpyruvate + CO2 => Oxaloacetate. Orthophosphate + Oxaloacetate <=> H2O + Phosphoenolpyruvate + CO2 (R00345, EC 4.1.1.31). Catalysed by phosphoenolpyruvate carboxylase: CwatDRAFT_2431.
(2) Oxaloacetate => (S)-Malate. (S)-Malate + NAD+ <=> Oxaloacetate + NADH + H+ (R00342, EC 1.1.1.37). Catalysed by malate dehydrogenase: CwatDRAFT_5886.

Modules complete in this genome
- CAM (Crassulacean acid metabolism), dark (M00168)
- Reductive pentose phosphate cycle (Calvin cycle) (M00165)
